# protein > postranslational modification;major CHO metabolism > degradation > starch > laforin like phosphoglucan phosphatase (SEX4);major CHO metabolism > degradation

Organism: Chlamydomonas reinhardtii
Source: MapMan bin assignment (MapMan 3, JGI v5.5)

protein > postranslational modification;major CHO metabolism > degradation > starch > laforin like phosphoglucan phosphatase (SEX4);major CHO metabolism > degradation > starch (1):
- CHLRE_03g151000v5 (uncharacterized protein)

Parent bin: protein > postranslational modification;major CHO metabolism > degradation > starch > laforin like phosphoglucan phosphatase (SEX4);major CHO metabolism
Child terms with annotated genes: protein > postranslational modification;major CHO metabolism > degradation > starch > laforin like phosphoglucan phosphatase (SEX4);major CHO metabolism > degradation > starch (1)
